Organism: Arabidopsis thaliana
Source: PlantRegMap
Method: promoter motif matches that lie in conserved elements or pass the FunTFBS conservation filter

Targets with a functional binding site (FunTFBS) (3):
AT2G02780, AT5G02650, AT5G63440

Targets with a motif in a conserved element (47):
AT1G11850 AT1G26773 AT1G51120 AT1G61900 AT1G68600 AT1G71710 AT1G76620 AT1G79150 AT2G33509 AT2G35637 AT3G11490 AT3G13000 AT3G14380 AT3G55420 AT3G60647 AT3G60730 AT3G61947 AT5G02540 AT5G13400 AT5G14210 AT5G16240 AT5G17670 AT5G22270 AT5G40340 AUD1
CBSX4 CR4 CYCA2;4 CYCP4;1 DRB5 KCS10 LTPG2 MAPKKK19 MAPKKK20 MAPKKK21 MYR1 MYR2 NET4B PROPEP6 psbM psbZ RGF6 RIN1 RSR4 SQE3 TMM WIT2

Regulon: HDG1 targets
Transcription factor gene: AT3G61150
Family: HD-ZIP
Product: homeodomain GLABROUS 1
